Target: Atp5mc3
Organism: Rattus norvegicus (translated from human by orthology)
Evidence: text mining, prediction, high-throughput screens or automatic expansion of pathway diagrams; not curated as such by hand
Identifier: A0A8I6AAH2

Text-mined or predicted regulation:
1. Transcription factors without a cited paper, each regulates transcription of Atp5mc3: A0A8I5ZMQ8, E2f4, Egr1, Ets1, Foxa1, Foxp1, Hnf4a, Tfap2c [PAZAR, DoRothEA confidence D]; Hhex [ReMap, DoRothEA confidence D]